Organism: Sus scrofa

Receptors in cell-cell communication lists:
1. PTPRS: listed by ConnectomeDB2025; inferred from the human pair; PMID 21262467

Ligand: NTRK3
Protein name: NT-3 growth factor receptor